# Monobactam biosynthesis - Salegentibacter mishustinae
KEGG pathway smis00261
Organism: Salegentibacter mishustinae (Prokaryotes > Bacteria > Bacteroidota > Salegentibacter)
The steps and any description are KEGG's general ones. This genome's genes are matched to them by orthology.
Class: Metabolism > Biosynthesis of other secondary metabolites

## Reactions
L-Aspartate => 4-Phospho-L-aspartate. ATP + L-Aspartate <=> ADP + 4-Phospho-L-aspartate (R00480, EC 2.7.2.4). Catalysed by aspartate kinase: LDL76_04150, LDL76_13945; bifunctional aspartokinase / homoserine dehydrogenase 1: thrA (LDL76_15900).
Sulfate => Adenylyl sulfate. ATP + Sulfate <=> Diphosphate + Adenylyl sulfate (R00529, EC 2.7.7.4). Catalysed by sulfate adenylyltransferase subunit 1: LDL76_16130; sulfate adenylyltransferase subunit 2: cysD (LDL76_16135).
Pyruvate + L-Aspartate 4-semialdehyde => (2S,4S)-4-Hydroxy-2,3,4,5-tetrahydrodipicolinate. L-Aspartate 4-semialdehyde + Pyruvate <=> (2S,4S)-4-Hydroxy-2,3,4,5-tetrahydrodipicolinate + H2O (R10147, EC 4.3.3.7). Catalysed by 4-hydroxy-tetrahydrodipicolinate synthase: dapA (LDL76_17310).
(2S,4S)-4-Hydroxy-2,3,4,5-tetrahydrodipicolinate => 2,3,4,5-Tetrahydrodipicolinate. 2,3,4,5-Tetrahydrodipicolinate + NAD+ + H2O <=> (2S,4S)-4-Hydroxy-2,3,4,5-tetrahydrodipicolinate + NADH + H+ (R04198, EC 1.17.1.8). Catalysed by 4-hydroxy-tetrahydrodipicolinate reductase: dapB (LDL76_15670).
(2S,4S)-4-Hydroxy-2,3,4,5-tetrahydrodipicolinate => 2,3,4,5-Tetrahydrodipicolinate. 2,3,4,5-Tetrahydrodipicolinate + NADP+ + H2O <=> (2S,4S)-4-Hydroxy-2,3,4,5-tetrahydrodipicolinate + NADPH + H+ (R04199, EC 1.17.1.8). Catalysed by 4-hydroxy-tetrahydrodipicolinate reductase: dapB.

## Other genes on the map
LDL76_04965: aspartate-semialdehyde dehydrogenase [K00133; EC 1.2.1.11]
